A KEGG organism pathway
Organism: Methanolobus mangrovi (Prokaryotes > Archaea > Methanobacteriota > Methanolobus)
Projected from a reference pathway through KEGG orthologs, so not all of it need apply to this organism.

Reaction sequence 1
(1) L-Glutamine => Carbamoyl phosphate. 2 ATP + L-Glutamine + HCO3- + H2O <=> 2 ADP + Orthophosphate + L-Glutamate + Carbamoyl phosphate (R00575, EC 6.3.5.5). Catalysed by carbamoyl-phosphate synthase large subunit: carB (RE476_05145); carbamoyl-phosphate synthase small subunit: carA (RE476_05140).
(2) Carbamoyl phosphate => N-Carbamoyl-L-aspartate. Carbamoyl phosphate + L-Aspartate <=> Orthophosphate + N-Carbamoyl-L-aspartate (R01397, EC 2.1.3.2). Catalysed by aspartate carbamoyltransferase catalytic subunit: pyrB (RE476_08475); aspartate carbamoyltransferase regulatory subunit: pyrI (RE476_08480).
(3) N-Carbamoyl-L-aspartate <=> (S)-Dihydroorotate. (S)-Dihydroorotate + H2O <=> N-Carbamoyl-L-aspartate (R01993, EC 3.5.2.3). Catalysed by dihydroorotase: RE476_08895.
(4) (S)-Dihydroorotate <=> Orotate. (S)-Dihydroorotate + NAD+ <=> Orotate + H+ + NADH (R01869, EC 1.3.1.14). Catalysed by dihydroorotate dehydrogenase electron transfer subunit: RE476_00200, RE476_12785; dihydroorotate dehydrogenase (NAD+) catalytic subunit: RE476_00205.
(5) Orotate + 5-Phospho-alpha-D-ribose 1-diphosphate <=> Orotidine 5'-phosphate. Orotidine 5'-phosphate + Diphosphate <=> Orotate + 5-Phospho-alpha-D-ribose 1-diphosphate (R01870, EC 2.4.2.10). Catalysed by orotate phosphoribosyltransferase: pyrE (RE476_07135).
(6) Orotidine 5'-phosphate => UMP. Orotidine 5'-phosphate <=> UMP + CO2 (R00965, EC 4.1.1.23). Catalysed by orotidine-5'-phosphate decarboxylase: pyrF (RE476_06245).

Reaction sequence 2
(1) UMP <=> UDP. ATP + UMP <=> ADP + UDP (R00158, EC 2.7.4.22). Catalysed by uridylate kinase: pyrH (RE476_10945).
(2) UDP <=> UTP. ATP + UDP <=> ADP + UTP (R00156, EC 2.7.4.6). Catalysed by nucleoside-diphosphate kinase: ndk (RE476_02370).
(3) UTP => CTP. ATP + UTP + Ammonia <=> ADP + Orthophosphate + CTP (R00571, EC 6.3.4.2). Catalysed by CTP synthase: pyrG (RE476_00660). Alternatively: ATP + UTP + L-Glutamine + H2O <=> ADP + Orthophosphate + CTP + L-Glutamate (R00573, EC 6.3.4.2). Catalysed by CTP synthase: pyrG.
(4) CTP <=> CDP. ATP + CDP <=> ADP + CTP (R00570, EC 2.7.4.6). Catalysed by nucleoside-diphosphate kinase: ndk.

Reaction sequence 3 (genes listed for only part of it)
(1) UDP => dUDP. Reaction R02018. No gene is listed for this step.
(2) dUDP <=> dUTP. ATP + dUDP <=> ADP + dUTP (R02331, EC 2.7.4.6). Catalysed by nucleoside-diphosphate kinase: ndk.
(3) dUTP => dUMP. dUTP + H2O <=> dUMP + Diphosphate (R02100, EC 3.6.1.23). Catalysed by dUTP diphosphatase: RE476_08700.
(4) dUMP => dTMP. dUMP + 5,10-Methylenetetrahydrofolate <=> Dihydrofolate + dTMP (R02101, EC 2.1.1.45). Catalysed by thymidylate synthase: RE476_01660.
(5) dTMP => dTDP. ATP + dTMP <=> ADP + dTDP (R02094, EC 2.7.4.9). Catalysed by dTMP kinase: tmk (RE476_08040).
(6) dTDP <=> dTTP. ATP + dTDP <=> ADP + dTTP (R02093, EC 2.7.4.6). Catalysed by nucleoside-diphosphate kinase: ndk.

Further reactions
- (Z)-3-Ureidoacrylate peracid => (Z)-3-Peroxyaminoacrylate. (Z)-3-Ureidoacrylate peracid + H2O <=> (Z)-3-Peroxyaminoacrylate + Carbamate (R09947, EC 3.5.1.110). Catalysed by ureidoacrylate peracid hydrolase: RE476_03755.
- Uracil => UMP. UMP + Diphosphate <=> Uracil + 5-Phospho-alpha-D-ribose 1-diphosphate (R00966, EC 2.4.2.9). Catalysed by uracil phosphoribosyltransferase: upp (RE476_03385).
- UMP => Uridine. UMP + H2O <=> Uridine + Orthophosphate (R00963, EC 3.1.3.5). Catalysed by 5'/3'-nucleotidase: surE (RE476_12625).
- UMP => Uracil. UMP + Orthophosphate <=> Uracil + D-Ribose 1,5-bisphosphate (R10838, EC 2.4.2.57). Catalysed by AMP phosphorylase: RE476_02540.
- dUMP => dUDP. ATP + dUMP <=> ADP + dUDP (R02098, EC 2.7.4.9). Catalysed by dTMP kinase: tmk.
- dUMP => Deoxyuridine. dUMP + H2O <=> Deoxyuridine + Orthophosphate (R02102, EC 3.1.3.5). Catalysed by 5'/3'-nucleotidase: surE.
- dTMP => Thymidine. dTMP + H2O <=> Thymidine + Orthophosphate (R01569, EC 3.1.3.5). Catalysed by 5'/3'-nucleotidase: surE.
- dTTP => dTMP. dTTP + H2O <=> dTMP + Diphosphate (R11323, EC 3.6.1.-). Catalysed by nucleoside triphosphate pyrophosphatase: RE476_03515.
- Ureidoacrylate => Aminoacrylate + Carbamate. Ureidoacrylate + H2O <=> Aminoacrylate + Carbamate (R09980, EC 3.5.1.110). Catalysed by ureidoacrylate peracid hydrolase: RE476_03755.
- UTP => UMP. UTP + H2O <=> UMP + Diphosphate (R00662, EC 3.6.1.-). Catalysed by nucleoside triphosphate pyrophosphatase: RE476_03515.
- UTP => dUTP. UTP + Formate <=> dUTP + CO2 + H2O (R11635, EC 1.1.98.6). Catalysed by ribonucleoside-triphosphate reductase (formate): nrdD (RE476_12035), nrdD (RE476_12095).
- CTP => CMP. CTP + H2O <=> CMP + Diphosphate (R00515, EC 3.6.1.-). Catalysed by nucleoside triphosphate pyrophosphatase: RE476_03515.
- Cytosine => Uracil. Cytosine + H2O <=> Uracil + Ammonia (R00974, EC 3.5.4.1). Catalysed by cytosine/creatinine deaminase: RE476_00180.
- Cytidine => CMP. ATP + Cytidine <=> ADP + CMP (R00513, EC 2.7.1.213). Catalysed by nucleoside kinase: RE476_01890.
- CMP => Cytidine. CMP + H2O <=> Cytidine + Orthophosphate (R00511, EC 3.1.3.5). Catalysed by 5'/3'-nucleotidase: surE.
- CMP <=> CDP. ATP + CMP <=> ADP + CDP (R00512, EC 2.7.4.25). Catalysed by CMP/dCMP kinase: RE476_07260.
- CMP => Cytosine. CMP + Orthophosphate <=> Cytosine + D-Ribose 1,5-bisphosphate (R10837, EC 2.4.2.57). Catalysed by AMP phosphorylase: RE476_02540.
- dCDP <=> dCTP. ATP + dCDP <=> ADP + dCTP (R02326, EC 2.7.4.6). Catalysed by nucleoside-diphosphate kinase: ndk.
- dCMP => dUMP. dCMP + H2O <=> dUMP + Ammonia (R01663, EC 3.5.4.12). Catalysed by dCMP deaminase: RE476_11875.
- dCMP => Deoxycytidine. dCMP + H2O <=> Deoxycytidine + Orthophosphate (R01664, EC 3.1.3.5). Catalysed by 5'/3'-nucleotidase: surE.
- dCMP <=> dCDP. ATP + dCMP <=> ADP + dCDP (R01665, EC 2.7.4.25). Catalysed by CMP/dCMP kinase: RE476_07260.
- 2'-Deoxy-5-hydroxymethylcytidine-5'-diphosphate => 2'-Deoxy-5-hydroxymethylcytidine-5'-triphosphate. 2'-Deoxy-5-hydroxymethylcytidine-5'-diphosphate + ATP <=> 2'-Deoxy-5-hydroxymethylcytidine-5'-triphosphate + ADP (R00139, EC 2.7.4.6). Catalysed by nucleoside-diphosphate kinase: ndk.
- CTP => dCTP. CTP + Formate <=> dCTP + CO2 + H2O (R11636, EC 1.1.98.6). Catalysed by ribonucleoside-triphosphate reductase (formate): nrdD.
- 5-Methylcytosine => Thymine. 5-Methylcytosine + H2O <=> Thymine + Ammonia (R01411, EC 3.5.4.1). Catalysed by cytosine/creatinine deaminase: RE476_00180.
- 3'-UMP => Uridine. 3'-UMP + H2O <=> Uridine + Orthophosphate (R01877, EC 3.1.3.6). Catalysed by 5'/3'-nucleotidase: surE.
- 3'-CMP => Cytidine. 3'-CMP + H2O <=> Cytidine + Orthophosphate (R02370, EC 3.1.3.6). Catalysed by 5'/3'-nucleotidase: surE.

Name of this pathway: Pyrimidine metabolism - Methanolobus mangrovi
KEGG pathway mmav00240
Class: Metabolism > Nucleotide metabolism

Modules complete in this genome
- De novo pyrimidine biosynthesis, glutamine (+ PRPP) => UMP (M00051)
- Pyrimidine ribonucleotide biosynthesis, UMP => UDP/UTP,CDP/CTP (M00052)
- Pentose bisphosphate pathway (nucleoside degradation), archaea, nucleoside/NMP => 3-PGA/glycerone phosphate (M00968)
